Organism: Gossypium arboreum
Source: PlantGSEA

Genes (18):
- Cotton_A_00102
- Cotton_A_02043
- Cotton_A_04311
- Cotton_A_08616
- Cotton_A_08956
- Cotton_A_14578
- Cotton_A_16130
- Cotton_A_19031
- Cotton_A_19602
- Cotton_A_25487
- Cotton_A_25950
- Cotton_A_25963
- Cotton_A_27152
- Cotton_A_31463
- Cotton_A_35704
- Cotton_A_39061
- Cotton_A_39849
- Cotton_A_40870

Gene list: MAP3K_PPC:4.1.1
PPC:4.1.1 MAP3K
